Purine nucleoside salvage in Verticiella sediminum

Class: Purine metabolism. Proteins placed by automatic annotation (unreviewed entries).

Member: purine-nucleoside phosphorylase (EC 2.4.2.1). Genes: FOZ76_21060 (A0A556ABP7)
  a purine D-ribonucleoside + phosphate = a purine nucleobase + alpha-D-ribose 1-phosphate [RHEA:19805]
